Peptidoglycan biosynthesis in Halobacteriovorax marinus SJ

Class: Cell wall biogenesis. Proteins placed by automatic annotation (unreviewed entries).

Member: D-alanine--D-alanine ligase (EC 6.3.2.4). Genes: ddl (BMS_1867, E1X227)
  2 D-alanine + ATP = D-alanyl-D-alanine + ADP + phosphate + H(+) [RHEA:11224]
Member: UDP-N-acetylmuramate dehydrogenase (EC 1.3.1.98). Genes: murB (BMS_0066, E1X251)
  UDP-N-acetyl-alpha-D-muramate + NADP(+) = UDP-N-acetyl-3-O-(1-carboxyvinyl)-alpha-D-glucosamine + NADPH + H(+) [RHEA:12248]
Member: glutamate racemase (EC 5.1.1.3). Genes: murI (BMS_1643, E1X195)
  L-glutamate = D-glutamate [RHEA:12813]
Member: UDP-N-acetylmuramoyl-L-alanine--D-glutamate ligase (EC 6.3.2.9). Genes: murD (BMS_0063, E1X248), murD (BMS_2225, E1X457)
  UDP-N-acetyl-alpha-D-muramoyl-L-alanine + D-glutamate + ATP = UDP-N-acetyl-alpha-D-muramoyl-L-alanyl-D-glutamate + ADP + phosphate + H(+) [RHEA:16429]
Member: UDP-N-acetylglucosamine 1-carboxyvinyltransferase (EC 2.5.1.7). Genes: murA (BMS_0629, E1X564)
  phosphoenolpyruvate + UDP-N-acetyl-alpha-D-glucosamine = UDP-N-acetyl-3-O-(1-carboxyvinyl)-alpha-D-glucosamine + phosphate [RHEA:18681]
Member: UDP-N-acetylmuramate--L-alanine ligase (EC 6.3.2.8). Genes: murC (BMS_0065, E1X250)
  UDP-N-acetyl-alpha-D-muramate + L-alanine + ATP = UDP-N-acetyl-alpha-D-muramoyl-L-alanine + ADP + phosphate + H(+) [RHEA:23372]
Member: peptidoglycan glycosyltransferase (EC 2.4.99.28). Genes: mrdB (BMS_2913, E1WYP3), BMS_3348 (E1X121)
  [GlcNAc-(1->4)-Mur2Ac(oyl-L-Ala-gamma-D-Glu-L-Lys-D-Ala-D-Ala)](n)-di-trans,octa-cis-undecaprenyl diphosphate + beta-D-GlcNAc-(1->4)-Mur2Ac(oyl-L-Ala-gamma-D-Glu-L-Lys-D-Ala-D-Ala)-di-trans,octa-cis-undecaprenyl diphosphate = [GlcNAc-(1->4)-Mur2Ac(oyl-L-Ala-gamma-D-Glu-L-Lys-D-Ala-D-Ala)](n+1)-di-trans,octa-cis-undecaprenyl diphosphate + di-trans,octa-cis-undecaprenyl diphosphate + H(+) [RHEA:23708]
Member: UDP-N-acetylmuramoyl-tripeptide--D-alanyl-D-alanine ligase (EC 6.3.2.10). Genes: murF (BMS_0061, E1X246)
  D-alanyl-D-alanine + UDP-N-acetyl-alpha-D-muramoyl-L-alanyl-gamma-D-glutamyl-meso-2,6-diaminopimelate + ATP = UDP-N-acetyl-alpha-D-muramoyl-L-alanyl-gamma-D-glutamyl-meso-2,6-diaminopimeloyl-D-alanyl-D-alanine + ADP + phosphate + H(+) [RHEA:28374]
Member: phospho-N-acetylmuramoyl-pentapeptide-transferase (EC 2.7.8.13). Genes: mraY (BMS_0062, E1X247)
  UDP-N-acetyl-alpha-D-muramoyl-L-alanyl-gamma-D-glutamyl-meso-2,6-diaminopimeloyl-D-alanyl-D-alanine + di-trans,octa-cis-undecaprenyl phosphate = di-trans,octa-cis-undecaprenyl diphospho-N-acetyl-alpha-D-muramoyl-L-alanyl-D-glutamyl-meso-2,6-diaminopimeloyl-D-alanyl-D-alanine + UMP [RHEA:28386]
Member: undecaprenyldiphospho-muramoylpentapeptide beta-N-acetylglucosaminyltransferase (EC 2.4.1.227). Genes: murG (BMS_0427, E1X404)
  di-trans,octa-cis-undecaprenyl diphospho-N-acetyl-alpha-D-muramoyl-L-alanyl-D-glutamyl-meso-2,6-diaminopimeloyl-D-alanyl-D-alanine + UDP-N-acetyl-alpha-D-glucosamine = di-trans,octa-cis-undecaprenyl diphospho-[N-acetyl-alpha-D-glucosaminyl-(1->4)]-N-acetyl-alpha-D-muramoyl-L-alanyl-D-glutamyl-meso-2,6-diaminopimeloyl-D-alanyl-D-alanine + UDP + H(+) [RHEA:31227]
Other members. Genes: BMS_1299 (E1WZI5), BMS_1624 (E1X0X9), BMS_1849 (E1X209), murJ (BMS_0537, E1X4L8), BMS_2372 (E1X4U2), BMS_2577 (E1X620)
